Organism: Sphingomonas gellani. Proteins placed by automatic annotation (unreviewed entries).

Member: phosphogluconate dehydratase (EC 4.2.1.12). Genes: edd (SAMN05192583_0635, A0A1H7ZF78)
  6-phospho-D-gluconate = 2-dehydro-3-deoxy-6-phospho-D-gluconate + H2O [RHEA:17277]

Pathway: Entner-Doudoroff pathway (carbohydrate metabolism) in Sphingomonas gellani.
